MapMan bin: Nucleotide metabolism > pyrimidines > de novo biosynthesis > carbamoyl phosphate synthetase heterodimer > large subunit
Species: Selaginella moellendorffii
Database: MapMan bin assignment (PLAZA 5.0)
Identifier: 6.2.1.1.1
Parent bin: Nucleotide metabolism > pyrimidines > de novo biosynthesis > carbamoyl phosphate synthetase heterodimer

Genes assigned to this bin (1):
- SMO116G0226
